Amd1
Organism: Mus musculus (translated from human by orthology)
Identifier: P0DMN7
Protein name: S-adenosylmethionine decarboxylase proenzyme 1

Regulation collected from pathway and interaction resources:
- Signalling regulators without a cited paper, each activates Amd1: Cnp, Nppc [KEGG]
- Myc (Myc proto-oncogene protein) induces transcription of Amd1 [DoRothEA-A, HTRI, HTRIdb, RegNetwork, TRED, DoRothEA confidence A; PMID 12695333]
- Binding partners, no direction known: Amd1 [BioGRID, DIP, HINT, HPRD, HuRI, Lit-BM-17; PMID 10378277, 1917972, 11583147, 11583148, 12600205, 19053272, 19209891, 19527050]